Organism: Marinihelvus fidelis. Proteins placed by automatic annotation (unreviewed entries).

Sub-pathway: CDP-diacylglycerol from sn-glycerol 3-phosphate
Step 1 of 3: glycerol-3-phosphate 1-O-acyltransferase (EC 2.3.1.15). Genes: plsB (F3N42_11670, A0A5N0T7U9)
  sn-glycerol 3-phosphate + an acyl-CoA = a 1-acyl-sn-glycero-3-phosphate + CoA [RHEA:15325]
Step 2 of 3: 1-acylglycerol-3-phosphate O-acyltransferase (EC 2.3.1.51). Genes: F3N42_07035 (A0A5N0TA42)
  a 1-acyl-sn-glycero-3-phosphate + an acyl-CoA = a 1,2-diacyl-sn-glycero-3-phosphate + CoA [RHEA:19709]

Pathway: CDP-diacylglycerol biosynthesis (phospholipid metabolism) in Marinihelvus fidelis.
